Organism: Pedobacter psychroterrae. Proteins placed by automatic annotation (unreviewed entries).

Member: glucose-6-phosphate isomerase (EC 5.3.1.9). Genes: pgi (EZ437_05515, A0A4R0NQR1)
  alpha-D-glucose 6-phosphate = beta-D-fructose 6-phosphate [RHEA:11816]
Member: triose-phosphate isomerase (EC 5.3.1.1). Genes: tpiA (EZ437_09965, A0A4R0NKI5)
  D-glyceraldehyde 3-phosphate = dihydroxyacetone phosphate [RHEA:18585]
Member: phosphoenolpyruvate carboxykinase (ATP) (EC 4.1.1.49). Genes: pckA (EZ437_02315, A0A4R0NPD0)
  oxaloacetate + ATP = phosphoenolpyruvate + ADP + CO2 [RHEA:18617]

Pathway: gluconeogenesis (carbohydrate biosynthesis) in Pedobacter psychroterrae.
